Organism: Phallusia mammillata. Proteins placed by automatic annotation (unreviewed entries).

Sub-pathway: UMP from uridine
Step 1 of 1: uridine/cytidine kinase (EC 2.7.1.48). Genes: Uckl1 (A0A6F9DWY6), Uck2 (A0A6F9DX91)
  uridine + ATP = UMP + ADP + H(+) [RHEA:16825]
  cytidine + ATP = CMP + ADP + H(+) [RHEA:24674]

Pathway: UMP biosynthesis via salvage pathway (pyrimidine metabolism) in Phallusia mammillata.
